Organism: Aliamphritea ceti KCTC 42154, genome GCF_024347215.1 (Gammaproteobacteria); 7 of 8 orthologous groups of one pathway present.

- PlsC, 1-acyl-sn-glycerol-3-phosphate acyltransferase (COG0204; EC 2.3.1.51): OCU49_RS02385 (WP_261843434.1, 375 aa), OCU49_RS02395 (WP_261843436.1, 253 aa), OCU49_RS06390 (WP_261844150.1, 258 aa), OCU49_RS08675 (WP_261844583.1, 1156 aa)
  a 1-acyl-sn-glycero-3-phosphate + an acyl-CoA = a 1,2-diacyl-sn-glycero-3-phosphate + CoA
- CdsA, CDP-diglyceride synthetase (COG0575; EC 2.7.7.41): OCU49_RS03950 (WP_261843695.1, 270 aa)
  a 1,2-diacyl-sn-glycero-3-phosphate + CTP + H(+) = a CDP-1,2-diacyl-sn-glycerol + diphosphate
- Cls, Phosphatidylserine/phosphatidylglycerophosphate/cardiolipin synthase (COG1502; EC 2.7.8.8): OCU49_RS02605 (WP_261843476.1, 253 aa), OCU49_RS03620 (WP_001048895.1, 510 aa)
  a CDP-1,2-diacyl-sn-glycerol + L-serine = a 1,2-diacyl-sn-glycero-3-phospho-L-serine + CMP + H(+)
- Psd, Phosphatidylserine decarboxylase (COG0688; EC 4.1.1.65): OCU49_RS05395 (WP_261843961.1, 283 aa)
  a 1,2-diacyl-sn-glycero-3-phospho-L-serine + H(+) = a 1,2-diacyl-sn-glycero-3-phosphoethanolamine + CO2
- PgsA, Phosphatidylglycerophosphate synthase (COG0558; EC 2.7.8.5): OCU49_RS12955 (WP_261840992.1, 182 aa)
  a CDP-1,2-diacyl-sn-glycerol + sn-glycerol 3-phosphate = a 1,2-diacyl-sn-glycero-3-phospho-(1'-sn-glycero-3'-phosphate) + CMP + H(+)
- PgpA, Phosphatidylglycerophosphatase A (COG1267; EC 3.1.3.27): OCU49_RS03065 (WP_261843563.1, 162 aa)
  a 1,2-diacyl-sn-glycero-3-phospho-(1'-sn-glycero-3'-phosphate) + H2O = a 1,2-diacyl-sn-glycero-3-phospho-(1'-sn-glycerol) + phosphate
- PgpB, Membrane-associated phospholipid phosphatase (COG0671; EC 3.1.3.27): OCU49_RS08690 (WP_261844586.1, 174 aa)
  a 1,2-diacyl-sn-glycero-3-phospho-(1'-sn-glycero-3'-phosphate) + H2O = a 1,2-diacyl-sn-glycero-3-phospho-(1'-sn-glycerol) + phosphate
Not found in this genome: PlsB (COG2937)

Pathway or system: Phospholipid biosynthesis.
